3-deoxy-D-manno-octulosonate biosynthesis in Chromobacterium alticapitis

Class: Carbohydrate biosynthesis. Proteins placed by automatic annotation (unreviewed entries).

Sub-pathway: 3-deoxy-D-manno-octulosonate from D-ribulose 5-phosphate
Step 2 of 3: 3-deoxy-8-phosphooctulonate synthase (EC 2.5.1.55). Genes: C2I19_09255 (A0A2S5DGX6), kdsA (C2I19_05880, A0A2S5DIY1)
  D-arabinose 5-phosphate + phosphoenolpyruvate + H2O = 3-deoxy-alpha-D-manno-2-octulosonate-8-phosphate + phosphate [RHEA:14053]
